UMP biosynthesis via de novo pathway in Actinacidiphila guanduensis

Class: Pyrimidine metabolism. Proteins placed by automatic annotation (unreviewed entries).

Sub-pathway: (S)-dihydroorotate from bicarbonate
Step 1 of 3: carbamoyl-phosphate synthase (glutamine-hydrolyzing) (EC 6.3.5.5); glutaminase (EC 3.5.1.2). Genes: carA (SAMN05216259_11883, A0A1H0QDX4)
  hydrogencarbonate + L-glutamine + 2 ATP + H2O = carbamoyl phosphate + L-glutamate + 2 ADP + phosphate + 2 H(+) [RHEA:18633]
  L-glutamine + H2O = L-glutamate + NH4(+) [RHEA:15889]
Step 1 of 3: carbamoyl-phosphate synthase (glutamine-hydrolyzing) (EC 6.3.5.5); carbamoyl-phosphate synthase (ammonia) (EC 6.3.4.16). Genes: carB (SAMN05216259_11882, A0A1H0QFN2)
  hydrogencarbonate + L-glutamine + 2 ATP + H2O = carbamoyl phosphate + L-glutamate + 2 ADP + phosphate + 2 H(+) [RHEA:18633]
  hydrogencarbonate + NH4(+) + 2 ATP = carbamoyl phosphate + 2 ADP + phosphate + 2 H(+) [RHEA:18029]
Step 2 of 3: aspartate carbamoyltransferase (EC 2.1.3.2). Genes: pyrB (SAMN05216259_11886, A0A1H0QE63)
  carbamoyl phosphate + L-aspartate = N-carbamoyl-L-aspartate + phosphate + H(+) [RHEA:20013]
Step 3 of 3: dihydroorotase (EC 3.5.2.3). Genes: pyrC (SAMN05216259_11885, A0A1H0QFZ7)
  (S)-dihydroorotate + H2O = N-carbamoyl-L-aspartate + H(+) [RHEA:24296]

Sub-pathway: orotate from (S)-dihydroorotate (quinone route)
Step 1 of 1: dihydroorotate dehydrogenase (quinone) (EC 1.3.5.2). Genes: pyrD (SAMN05216259_11881, A0A1H0QFP0)
  (S)-dihydroorotate + a quinone = orotate + a quinol [RHEA:30187]

Sub-pathway: UMP from orotate
Step 1 of 2: orotate phosphoribosyltransferase (EC 2.4.2.10). Genes: pyrE (SAMN05216259_101186, A0A1G9V9J2), pyrE (SAMN05216259_11542, A0A1H0P3S0)
  orotidine 5'-phosphate + diphosphate = orotate + 5-phospho-alpha-D-ribose 1-diphosphate [RHEA:10380]
Step 2 of 2: orotidine-5'-phosphate decarboxylase (EC 4.1.1.23). Genes: pyrF (SAMN05216259_11880, A0A1H0QDU9)
  orotidine 5'-phosphate + H(+) = UMP + CO2 [RHEA:11596]
